D-alanine biosynthesis in Subtercola vilae

Class: Amino-acid biosynthesis. Proteins placed by automatic annotation (unreviewed entries).

Sub-pathway: D-alanine from L-alanine
Step 1 of 1: alanine racemase (EC 5.1.1.1). Genes: alr (D4765_04900, A0A4T2C734)
  L-alanine = D-alanine [RHEA:20249]
